Organism: Novosphingobium nitrogenifigens DSM 19370. Proteins placed by automatic annotation (unreviewed entries).

Sub-pathway: L-tryptophan from chorismate
Step 2 of 5: anthranilate phosphoribosyltransferase (EC 2.4.2.18). Genes: trpD (Y88_0794, F1Z9K6)
  N-(5-phospho-beta-D-ribosyl)anthranilate + diphosphate = 5-phospho-alpha-D-ribose 1-diphosphate + anthranilate [RHEA:11768]
Step 3 of 5: phosphoribosylanthranilate isomerase (EC 5.3.1.24). Genes: trpF (Y88_1228, F1Z859)
  N-(5-phospho-beta-D-ribosyl)anthranilate = 1-(2-carboxyphenylamino)-1-deoxy-D-ribulose 5-phosphate [RHEA:21540]
Step 4 of 5: indole-3-glycerol-phosphate synthase (EC 4.1.1.48). Genes: trpC (Y88_0795, F1Z9K5)
  1-(2-carboxyphenylamino)-1-deoxy-D-ribulose 5-phosphate + H(+) = (1S,2R)-1-C-(indol-3-yl)glycerol 3-phosphate + CO2 + H2O [RHEA:23476]
Step 5 of 5: tryptophan synthase (EC 4.2.1.20). Genes: trpA (Y88_1232, F1Z855), trpB (Y88_1231, F1Z856)
  (1S,2R)-1-C-(indol-3-yl)glycerol 3-phosphate + L-serine = D-glyceraldehyde 3-phosphate + L-tryptophan + H2O [RHEA:10532]

Pathway: L-tryptophan biosynthesis (amino-acid biosynthesis) in Novosphingobium nitrogenifigens DSM 19370.
